GMP biosynthesis via salvage pathway in Fructobacillus durionis

Class: Purine metabolism. Proteins placed by automatic annotation (unreviewed entries).

Sub-pathway: GMP from guanine
Step 1 of 1: hypoxanthine phosphoribosyltransferase (EC 2.4.2.8). Genes: SAMN05660453_0983 (A0A1I1GBH8)
  GMP + diphosphate = guanine + 5-phospho-alpha-D-ribose 1-diphosphate [RHEA:25424]
  IMP + diphosphate = hypoxanthine + 5-phospho-alpha-D-ribose 1-diphosphate [RHEA:17973]
